Tyrosine metabolism in Salmonella bongori serovar 44 z39 
Subsystem of AGORA2 Salmonella bongori serovar 44 z39 , a genome-scale metabolic model of Salmonella bongori serovar 44 z39 , version 2.01. It holds 3 reactions and 4 genes.

- NAD+ + Prephenate -> 3-(4-hydroxyphenyl)pyruvate + CO2 + NADH in the cytosol. prephenate dehydrogenase (EC 1.3.1.12), encoded by Z005_RS18385. MetaNetX MNXR4402.
- 2-Oxoglutarate + L-tyrosine <-> 3-(4-hydroxyphenyl)pyruvate + L-glutamate in the cytosol. Tyrosine Transaminase (EC 2.6.1.1, 2.6.1.5, 2.6.1.57, 2.6.1.9), encoded by Z005_RS17650 or Z005_RS19260 or (unknown gene and Z005_RS14245). KEGG R00734; MetaNetX MNXR105000.
- NADP+ + Prephenate -> 3-(4-hydroxyphenyl)pyruvate + CO2 + NADPH in the cytosol. PrephenateNADP+ oxidoreductase(decarboxylating) (EC 1.3.1.13), encoded by Z005_RS18385. MetaNetX MNXR4403.

Genes: Z005_RS18385, Z005_RS17650, Z005_RS19260, Z005_RS14245